Succinyl-CoA degradation in Ophiostoma piceae UAMH 11346

Class: Ketone metabolism. Proteins placed by automatic annotation (unreviewed entries).

Sub-pathway: acetoacetyl-CoA from succinyl-CoA
Step 1 of 1: 3-oxoacid CoA-transferase (EC 2.8.3.5). Genes: F503_08503 (S3CQ63)
  a 3-oxo acid + succinyl-CoA = a 3-oxoacyl-CoA + succinate [RHEA:24564]
